A KEGG organism pathway
Organism: Marinobacter similis (Prokaryotes > Bacteria > other Gammaproteobacteria > Marinobacter)
Projected from a reference pathway through KEGG orthologs, so not all of it need apply to this organism.

[Reactions]
- UDP-N-acetyl-alpha-D-glucosamine => UDP-N-acetyl-3-(1-carboxyvinyl)-D-glucosamine. Phosphoenolpyruvate + UDP-N-acetyl-alpha-D-glucosamine <=> UDP-N-acetyl-3-(1-carboxyvinyl)-D-glucosamine + Orthophosphate (R00660, EC 2.5.1.7). Catalysed by UDP-N-acetylglucosamine 1-carboxyvinyltransferase: AU14_12385.
- UDP-N-acetyl-3-(1-carboxyvinyl)-D-glucosamine => UDP-N-acetylmuramate. UDP-N-acetylmuramate + NAD+ <=> UDP-N-acetyl-3-(1-carboxyvinyl)-D-glucosamine + NADH + H+ (R03191, EC 1.3.1.98). Catalysed by UDP-N-acetylmuramate dehydrogenase: AU14_00625.
- UDP-N-acetylmuramate => UDP-N-acetylmuramoyl-L-alanine. ATP + UDP-N-acetylmuramate + L-Alanine <=> ADP + Orthophosphate + UDP-N-acetylmuramoyl-L-alanine (R03193, EC 6.3.2.8). Catalysed by UDP-N-acetylmuramate--alanine ligase: murC (AU14_08785).
- UDP-N-acetylmuramoyl-L-alanine => UDP-N-acetylmuramoyl-L-alanyl-D-glutamate. ATP + UDP-N-acetylmuramoyl-L-alanine + D-Glutamate <=> ADP + Orthophosphate + UDP-N-acetylmuramoyl-L-alanyl-D-glutamate (R02783, EC 6.3.2.9). Catalysed by UDP-N-acetylmuramoylalanine--D-glutamate ligase: murD (AU14_08770).
- UDPMurNAc(oyl-L-Ala-D-gamma-Glu-L-Lys-D-Ala-D-Ala) + di-trans,poly-cis-Undecaprenyl phosphate => MurAc(oyl-L-Ala-D-gamma-Glu-L-Lys-D-Ala-D-Ala)-diphospho-undecaprenol. UDPMurNAc(oyl-L-Ala-D-gamma-Glu-L-Lys-D-Ala-D-Ala) + di-trans,poly-cis-Undecaprenyl phosphate <=> UMP + MurAc(oyl-L-Ala-D-gamma-Glu-L-Lys-D-Ala-D-Ala)-diphospho-undecaprenol (R05629, EC 2.7.8.13). Catalysed by phospho-N-acetylmuramoyl-pentapeptide-transferase: mraY (AU14_08765).
- MurAc(oyl-L-Ala-D-gamma-Glu-L-Lys-D-Ala-D-Ala)-diphospho-undecaprenol => Undecaprenyl-diphospho-N-acetylmuramoyl-(N-acetylglucosamine)-L-alanyl-gamma-D-glutamyl-L-lysyl-D-alanyl-D-alanine. MurAc(oyl-L-Ala-D-gamma-Glu-L-Lys-D-Ala-D-Ala)-diphospho-undecaprenol + UDP-N-acetyl-alpha-D-glucosamine <=> Undecaprenyl-diphospho-N-acetylmuramoyl-(N-acetylglucosamine)-L-alanyl-gamma-D-glutamyl-L-lysyl-D-alanyl-D-alanine + UDP (R05662, EC 2.4.1.227). Catalysed by UDP-N-acetylglucosamine--N-acetylmuramyl-(pentapeptide) pyrophosphoryl-undecaprenol N-acetylglucosamine transferase: AU14_08780.
- UDP-N-acetylmuramoyl-L-alanyl-D-glutamate => UDP-N-acetylmuramoyl-L-alanyl-gamma-D-glutamyl-meso-2,6-diaminopimelate. ATP + UDP-N-acetylmuramoyl-L-alanyl-D-glutamate + meso-2,6-Diaminoheptanedioate <=> ADP + Orthophosphate + UDP-N-acetylmuramoyl-L-alanyl-gamma-D-glutamyl-meso-2,6-diaminopimelate (R02788, EC 6.3.2.13). Catalysed by UDP-N-acetylmuramoyl-L-alanyl-D-glutamate--2,6-diaminopimelate ligase: AU14_08755.
- UDP-N-acetylmuramoyl-L-alanyl-D-glutamyl-6-carboxy-L-lysyl-D-alanyl-D-alanine + di-trans,poly-cis-Undecaprenyl phosphate => Undecaprenyl-diphospho-N-acetylmuramoyl-L-alanyl-D-glutamyl-meso-2,6-diaminopimeloyl-D-alanyl-D-alanine. UDP-N-acetylmuramoyl-L-alanyl-D-glutamyl-6-carboxy-L-lysyl-D-alanyl-D-alanine + di-trans,poly-cis-Undecaprenyl phosphate <=> UMP + Undecaprenyl-diphospho-N-acetylmuramoyl-L-alanyl-D-glutamyl-meso-2,6-diaminopimeloyl-D-alanyl-D-alanine (R05630, EC 2.7.8.13). Catalysed by phospho-N-acetylmuramoyl-pentapeptide-transferase: mraY.
- Undecaprenyl-diphospho-N-acetylmuramoyl-L-alanyl-D-glutamyl-meso-2,6-diaminopimeloyl-D-alanyl-D-alanine => Undecaprenyl-diphospho-N-acetylmuramoyl-(N-acetylglucosamine)-L-alanyl-D-glutamyl-meso-2,6-diaminopimeloyl-D-alanyl-D-alanine. Undecaprenyl-diphospho-N-acetylmuramoyl-L-alanyl-D-glutamyl-meso-2,6-diaminopimeloyl-D-alanyl-D-alanine + UDP-N-acetyl-alpha-D-glucosamine <=> Undecaprenyl-diphospho-N-acetylmuramoyl-(N-acetylglucosamine)-L-alanyl-D-glutamyl-meso-2,6-diaminopimeloyl-D-alanyl-D-alanine + UDP (R05032, EC 2.4.1.227). Catalysed by UDP-N-acetylglucosamine--N-acetylmuramyl-(pentapeptide) pyrophosphoryl-undecaprenol N-acetylglucosamine transferase: AU14_08780.
- UDP-N-acetyl-3-(1-carboxyvinyl)-D-glucosamine => UDP-N-acetylmuramate. UDP-N-acetylmuramate + NADP+ <=> UDP-N-acetyl-3-(1-carboxyvinyl)-D-glucosamine + NADPH + H+ (R03192, EC 1.3.1.98). Catalysed by UDP-N-acetylmuramate dehydrogenase: AU14_00625.
- D-Alanine <=> D-Alanyl-D-alanine. ATP + 2 D-Alanine <=> ADP + Orthophosphate + D-Alanyl-D-alanine (R01150, EC 6.3.2.4). Catalysed by D-alanine-D-alanine ligase: AU14_08790.
- trans,trans-Farnesyl diphosphate => di-trans,poly-cis-Undecaprenyl diphosphate. trans,trans-Farnesyl diphosphate + 8 Isopentenyl diphosphate <=> di-trans,poly-cis-Undecaprenyl diphosphate + 8 Diphosphate (R06447, EC 2.5.1.31). Catalysed by undecaprenyl diphosphate synthase: AU14_16760.
- di-trans,poly-cis-Undecaprenyl diphosphate => di-trans,poly-cis-Undecaprenyl phosphate. di-trans,poly-cis-Undecaprenyl diphosphate + H2O <=> di-trans,poly-cis-Undecaprenyl phosphate + Orthophosphate (R05627, EC 3.6.1.27). Catalysed by undecaprenyl-diphosphatase: AU14_07920.

[Other genes on the map]
- AU14_06020: peptidoglycan transglycosylase [K03814; EC 2.4.99.28]
- AU14_08970: penicillin-binding protein 2 [K05515; EC 3.4.16.4]
- AU14_08750: cell division protein [K03587; EC 3.4.16.4]
- AU14_08985: D-alanyl-D-alanine carboxypeptidase [K07258; EC 3.4.16.4]

The pathway described above: Peptidoglycan biosynthesis - Marinobacter similis
KEGG pathway msx00550
Class: Metabolism > Glycan biosynthesis and metabolism
